oxybuprocaine pharmacodynamics pathway
Pan paniscus, Rat Genome Database Pathway Ontology annotations

The pathway of oxybuprocaine-target interaction and of the biochemical or physiological responses to drug. Genetic variations can cause differences in the response of the organism to the drug.

Identifier: PW:0002541
Parent terms: is a oxybuprocaine drug pathway
Evidence codes: ISO sequence orthology

Genes annotated directly: ISO from SMPDB (30):
ATP1A1 OPRM1 CACNA1A SLC6A2 PCSK2 GRIN2A ATP1B3 SLC6A3 SLC6A4 GRIN3A GRIN1 CACNB1 SCN10A ADRA1A ATP1B1 POMC DRD1 KCNIP2 SCN1B ATP1A3 ATP1A4 FXYD2 CHRNB2 HTR1A ATP1B2
CHRNA4 ATP1B4 CACNA2D2 ATP1A2 KCND2
